Cell wall organisation > pectin > xylogalacturonan
Davidia involucrata, MapMan bin assignment (PLAZA 5.0)

Identifier: 21.3.4
Parent bin: Cell wall organisation > pectin
Child terms with annotated genes: Cell wall organisation > pectin > xylogalacturonan > biosynthesis (7)

Cell wall organisation > pectin > xylogalacturonan > biosynthesis (7):
- Dinv05333
- Dinv05332
- Dinv35846
- Dinv35847
- Dinv36473
- Dinv05004
- Dinv37372
